A KEGG organism pathway
Organism: Nocardiopsis changdeensis (Prokaryotes > Bacteria > Actinomycetota > Nocardiopsis)
Projected from a reference pathway through KEGG orthologs, so not all of it need apply to this organism.
Only part of this genome's gene assignments is listed here.

## Interactions and regulation (reference wiring, genes placed by orthology)
* Key: -> activation, -| inhibition, => induced expression, =| repressed expression, --- binding, -+- dissociation, ..> indirect effect, -/- lost interaction, ... state change.
* Orthophosphate is linked to KGD84_03060 [senX3] (relation type not given)
* Potassium cation -> KGD84_18520 [kdpD]/KGD84_25995 [kdpD]
* CO is linked to KGD84_16635 [devS]/KGD84_19295 [devS]/KGD84_31035 [devS] (relation type not given)
* Nitric oxide is linked to KGD84_16635 [devS]/KGD84_19295 [devS]/KGD84_31035 [devS] (relation type not given)

## Genes
* KGD84_06105: NADP-dependent malic enzyme [K00027; EC 1.1.1.38]
* KGD84_25650: NAD-dependent malic enzyme [K00027; EC 1.1.1.38]
* KGD84_29335: nitrate reductase subunit alpha [K00370; EC 1.7.5.1, 1.7.99.-]
* narH (KGD84_29330): nitrate reductase subunit beta [K00371; EC 1.7.5.1, 1.7.99.-]
* narI (KGD84_29320): respiratory nitrate reductase subunit gamma [K00374; EC 1.7.5.1, 1.7.99.-]
* KGD84_06705: cytochrome ubiquinol oxidase subunit I [K00425; EC 7.1.1.7]
* KGD84_26540: cytochrome ubiquinol oxidase subunit I [K00425; EC 7.1.1.7]
* cydB (KGD84_26545): cytochrome d ubiquinol oxidase subunit II [K00426; EC 7.1.1.7]
* KGD84_03875: acetyl-CoA C-acetyltransferase [K00626; EC 2.3.1.9]
* KGD84_25695: acetyl-CoA C-acetyltransferase [K00626; EC 2.3.1.9]
* KGD84_27345: acetyl-CoA C-acetyltransferase [K00626; EC 2.3.1.9]
* KGD84_13955: alkaline phosphatase D family protein [K01113; EC 3.1.3.1]
* KGD84_16230: alkaline phosphatase D family protein [K01113; EC 3.1.3.1]
* KGD84_03575: glycoside hydrolase family 6 protein [K01179; EC 3.2.1.4]
* KGD84_21825: glycoside hydrolase family 5 protein [K01179; EC 3.2.1.4]
* KGD84_26205: glycoside hydrolase family 6 protein [K01179; EC 3.2.1.4]
* KGD84_30475: glycoside hydrolase family 9 protein [K01179; EC 3.2.1.4]
* KGD84_29280: glutaminase [K01425; EC 3.5.1.2]
* kdpA (KGD84_18505): potassium-transporting ATPase potassium-binding subunit [K01546]
* kdpB (KGD84_18500): potassium-transporting ATPase subunit KdpB [K01547; EC 7.2.2.6]
* kdpC (KGD84_18495): potassium-transporting ATPase KdpC subunit [K01548]
* KGD84_21965: CoA ester lyase [K01644; EC 4.1.3.34]
* KGD84_27705: CoA ester lyase [K01644; EC 4.1.3.34]
* wecB (KGD84_05210): UDP-N-acetylglucosamine 2-epimerase (non-hydrolyzing) [K01791; EC 5.1.3.14]
* KGD84_09215: glutamine synthetase [K01915; EC 6.3.1.2]
* glnA (KGD84_09285): type I glutamate--ammonia ligase [K01915; EC 6.3.1.2]
* KGD84_12320: glutamine synthetase [K01915; EC 6.3.1.2]
* pstS (KGD84_01235): phosphate transport system substrate-binding protein [K02040]
* pstS (KGD84_16710): phosphate transport system substrate-binding protein [K02040]
* KGD84_10410: COX15\/CtaA family protein [K02259; EC 1.17.99.9]
* cpaB (KGD84_24675): Flp pilus assembly protein CpaB [K02279]
* KGD84_24680: AAA family ATPase [K02282]
* KGD84_00475: TadA family conjugal transfer-associated ATPase [K02283; EC 7.4.2.8]
* KGD84_07585: CpaF family protein [K02283; EC 7.4.2.8]
* KGD84_18805: CpaF family protein [K02283; EC 7.4.2.8]
* KGD84_20225: CpaF family protein [K02283; EC 7.4.2.8]
* KGD84_24695: CpaF family protein [K02283; EC 7.4.2.8]
* dnaA (KGD84_31695): chromosomal replication initiator protein [K02313]
* KGD84_07600: hypothetical protein [K02651]
* KGD84_18790: hypothetical protein [K02651]
* KGD84_20210: hypothetical protein [K02651]
* KGD84_24760: hypothetical protein [K02651]
* uraH (KGD84_23770): hydroxyisourate hydrolase [K07127; EC 3.5.2.17]
* KGD84_04175: D-alanyl-D-alanine carboxypeptidase family protein [K07260; EC 3.4.17.14]
* KGD84_09265: M15 family metallopeptidase [K07260; EC 3.4.17.14]
* KGD84_18520: sensor histidine kinase KdpD [K07646; EC 2.7.13.3]
* KGD84_25995: sensor histidine kinase KdpD [K07646; EC 2.7.13.3]
* KGD84_27695: HAMP domain-containing histidine kinase [K07653; EC 2.7.13.3]
* KGD84_05770: HAMP domain-containing histidine kinase [K07654; EC 2.7.13.3]
* KGD84_16635: GAF domain-containing sensor histidine kinase [K07682; EC 2.7.13.3]
* KGD84_19295: GAF domain-containing protein [K07682; EC 2.7.13.3]
* KGD84_31035: GAF domain-containing sensor histidine kinase [K07682; EC 2.7.13.3]
* KGD84_03060: two-component sensor histidine kinase [K07768; EC 2.7.13.3]
* KGD84_01800: two-component sensor histidine kinase [K07778; EC 2.7.13.3]
* KGD84_02595: hypothetical protein [K07778; EC 2.7.13.3]
* KGD84_09160: histidine kinase [K07778; EC 2.7.13.3]
* KGD84_15495: sensor histidine kinase [K07778; EC 2.7.13.3]
* KGD84_29075: two-component sensor histidine kinase [K07778; EC 2.7.13.3]
* KGD84_18695: tripartite tricarboxylate transporter permease [K07793]
* KGD84_28420: tripartite tricarboxylate transporter permease [K07793]
* KGD84_16035: metal ABC transporter ATP-binding protein [K11603; EC 7.2.2.5]
* KGD84_19945: C4-dicarboxylate TRAP transporter substrate-binding protein [K11688]
* KGD84_02480: HAMP domain-containing histidine kinase [K18351; EC 2.7.13.3]
* KGD84_09275: HAMP domain-containing histidine kinase [K18351; EC 2.7.13.3]
* KGD84_02735: glycoside hydrolase family 6 protein [K19668; EC 3.2.1.91]
* KGD84_19000: lantibiotic dehydratase [K20483; EC 3.13.2.4]
* KGD84_18995: lanthionine synthetase C family protein [K20484; EC 3.13.2.4]
* KGD84_25225: low molecular weight phosphotyrosine protein phosphatase [K25307; EC 3.1.3.48]

This pathway is Two-component system - Nocardiopsis changdeensis.
KEGG pathway ncg02020
Class: Environmental Information Processing > Signal transduction
